Organism: Solanum lycopersicum
Source: MapMan bin assignment (MapMan store resource 539)

Genes assigned to this bin (1):
- LOC101265421 (DEAD-box ATP-dependent RNA helicase 20)

MapMan bin: RNA processing > pre-RNA splicing > U2-type-intron-specific major spliceosome > U1 small nuclear ribonucleoprotein particle (snRNP) > regulatory protein (DDX5) of pre-mRNA splicing
Identifier: 16.1.1.1.4
Parent bin: RNA processing > pre-RNA splicing > U2-type-intron-specific major spliceosome > U1 small nuclear ribonucleoprotein particle (snRNP)
